Tetrahydrofolate biosynthesis in Streptomyces hoynatensis

Class: Cofactor biosynthesis. Proteins placed by automatic annotation (unreviewed entries).

Sub-pathway: 2-amino-4-hydroxy-6-hydroxymethyl-7,8-dihydropteridine diphosphate from 7,8-dihydroneopterin triphosphate
Step 3 of 4: dihydroneopterin aldolase (EC 4.1.2.25). Genes: folB (D7294_10530, A0A3A9Z525)
  7,8-dihydroneopterin = 6-hydroxymethyl-7,8-dihydropterin + glycolaldehyde [RHEA:10540]
Step 4 of 4: 2-amino-4-hydroxy-6-hydroxymethyldihydropteridine diphosphokinase (EC 2.7.6.3). Genes: folK (D7294_10535, A0A3A9Z3W8)
  6-hydroxymethyl-7,8-dihydropterin + ATP = (7,8-dihydropterin-6-yl)methyl diphosphate + AMP + H(+) [RHEA:11412]

Sub-pathway: 7,8-dihydrofolate from 2-amino-4-hydroxy-6-hydroxymethyl-7,8-dihydropteridine diphosphate and 4-aminobenzoate
Step 1 of 2: dihydropteroate synthase (EC 2.5.1.15). Genes: folP (D7294_10525, A0A3A9Z4T6)
  (7,8-dihydropterin-6-yl)methyl diphosphate + 4-aminobenzoate = 7,8-dihydropteroate + diphosphate [RHEA:19949]

Not placed at a step:
Other members. Genes: folP (D7294_02550, A0A3A9ZFE7)
